MapMan bin: Photosynthesis > photophosphorylation > photosystem II > photosynthetic acclimation > regulatory phosphorylation > phosphatase (PBCP)
Species: Utricularia gibba
Database: MapMan bin assignment (PLAZA 5.0)
Identifier: 1.1.1.5.1.4
Parent bin: Photosynthesis > photophosphorylation > photosystem II > photosynthetic acclimation > regulatory phosphorylation

Genes assigned to this bin (1):
- unitig_60.g25706
